Organism: Oryza sativa Kitaake
Source: MapMan bin assignment (PLAZA 5.0)

Genes assigned to this bin (2):
- OsKitaake06g206600
- OsKitaake03g205700

MapMan bin: Coenzyme metabolism > tetrapyrrol biosynthesis > heme biosynthesis and modification > heme oxygenase
Identifier: 7.12.5.2
Parent bin: Coenzyme metabolism > tetrapyrrol biosynthesis > heme biosynthesis and modification
